Organism: Fusarium pseudograminearum CS3096. Proteins placed by automatic annotation (unreviewed entries).

Member: ribonucleoside-diphosphate reductase (EC 1.17.4.1). Genes: FPSE_06575 (K3W005)
  a 2'-deoxyribonucleoside 5'-diphosphate + [thioredoxin]-disulfide + H2O = a ribonucleoside 5'-diphosphate + [thioredoxin]-dithiol [RHEA:23252]

Pathway: DNA replication (genetic information processing) in Fusarium pseudograminearum CS3096.
